Organism: Ezakiella massiliensis Marseille-P2951T, genome GCF_900120165.1 (Tissierellia); 2 of 18 orthologous groups of one pathway present.

- VirB4, Type IV secretion system ATPase VirB4 (COG3451): BQ4440_RS05035 (WP_019132982.1, 831 aa), BQ4440_RS05210 (WP_075574862.1, 747 aa)
- VirD4, Type IV secretion/DNA transfer system ATPase VirD4/TraG/TraD (COG3505): BQ4440_RS05080 (WP_075574303.1, 600 aa)
Not found in this genome: VirB1 (COG6031), VirB2 (COG3838), VirB3 (COG3702), VirB5 (COG6032), VirB6 (COG3704), VirB7 (COG6033), VirB8 (COG3736), VirB9 (COG3504), VirB10 (COG2948), VirB11 (COG0630), VirD2 (COG3843), VirJ (COG3946), TraF (COG4959), TrbD (COG5268), TrbF (COG3701), TrbL (COG3846)

Pathway or system: Type IV secretion system.
